One subsystem of Path2Models BMID000000141588, a genome-scale metabolic model of Meyerozyma guilliermondii (strain ATCC 6260 / CBS 566 / DSM 6381 / JCM 1539 / NBRC 10279 / NRRL Y-324): 2 reactions and 2 genes.
The model assigns no subsystems; reactions are grouped by the KEGG pathway of their KEGG reaction, so a group may be only a fragment of its pathway. Arrows are two-way because the pipeline did not curate directions.

1. 7-methyl-3-oxo-6-octenoyl-CoA:acetyl-CoA C-acyltransferase, EC 2.3.1.-, 2.3.1.16
   CoA + 7-methyl-3-oxooct-6-enoyl-CoA OK <-> acetyl-CoA(4-) + 5-methylhex-4-enoyl-CoA  (intracellular)
   Genes: POT1 or PGUG_01298

2. 3-methylcrotonyl-CoA:acetyl-CoA C-acyltransferase, EC 2.3.1.16
   CoA + 5-methyl-3-oxo-4-hexenoyl-CoA <-> acetyl-CoA(4-) + 3-methylbut-2-enoyl-CoA  (intracellular)
   Genes: POT1 or PGUG_01298

Genes: POT1, PGUG_01298

Subsystem: Geraniol degradation